EMBL GEMs Lactobacillus backii TMW 1 1989, a genome-scale metabolic model of Lactobacillus backii TMW 1 1989: subsystems with one or two reactions
The model file names no subsystems; reactions are grouped by the subsystem or pathway that their identifiers have in BiGG, VMH, KEGG or MetaCyc, so a group may be only a fragment of its pathway.

- 2-Oxoglutarate + H+ + Isochorismate -> 2-Succinyl-6-hydroxy-2,4-cyclohexadiene-1-carboxylate + CO2 + Pyruvate in the cytosol. 2 succinyl 6 hydroxy 2 4 cyclohexadiene 1 carboxylate synthase (EC 2.2.1.9, 2.5.1.64, 4.1.1.71), encoded by menD [WP_068477243_1].
Subsystem: Ubiquinone and other terpenoid-quinone biosynthesis

- (R)-3-Hydroxyhexanoyl-[acyl-carrier protein] + CoA <-> Acyl carrier protein + (R)-Hydroxyhexanoyl-CoA in the cytosol. 3 Hydroxyacyl ACPCoA Transacylase, no gene assigned.
- 3-Oxohexanoyl-CoA + H+ + NADPH <-> NADP+ + (R)-Hydroxyhexanoyl-CoA in the cytosol. 3R  3 Hydroxyacyl CoANADP oxidoreductase (EC 1.1.1.36), encoded by AYR53_RS05360 [WP_068281190_1].
Subsystem: PHAs Metabolism

- (S)-2-Acetolactate + H+ -> CO2 + R Acetoin in the cytosol. Acetolactate decarboxylase (EC 4.1.1.5), encoded by budA [WP_068281122_1].
Subsystem: Carbohydrate Metabolism

- Acetyl phosphate + H2O -> Acetate + H+ + Phosphate in the cytosol. Acylphosphatase (2) (EC 3.6.1.7), encoded by AYR53_RS08200 [WP_068223696_1].
Subsystem: Pyruvate Met

- DAMP + DATP <-> 2 DADP in the cytosol. Adenylate kinase (d form), encoded by AYR53_RS06370 [WP_068225459_1].
- CTP + DCMP <-> CDP + DCDP in the cytosol. Adenylate kinase, no gene assigned.
Subsystem: Nucleotides

- Two linked disacharide tetrapeptide murein units (uncrosslinked, middle of chain) -> 2 N-Acetyl-D-glucosamine(anhydrous)N-Acetylmuramyl-tetrapeptide in the periplasm. Murein lytic transglycosylase (murein4p4p) (periplasm), no gene assigned.
- N-Acetyl-D-glucosamine(anhydrous)N-Acetylmuramyl-tetrapeptide + H2O -> L-alanine-D-glutamate-meso-2,6-diaminoheptanedioate-D-alanine + N-Acetyl-D-glucosamine(anhydrous)N-Acetylmuramic acid in the periplasm. N-Acetyl-D-glucosamine(anhydrous)N-Acetylmuramyl-tetrapeptide amidase (periplasm), no gene assigned.
Subsystem: Murein Recycling

- 5-amino-1-(5-phospho-D-ribosyl)imidazole + ATP + CO2 + H2O -> 5-amino-1-(5-phospho-D-ribosyl)imidazole-4-carboxylate + ADP + 2 H+ + Phosphate in the cytosol. Phosphoribosylaminoimidazole carboxylase  ATP dependent, encoded by purE [WP_068279516_1] and purK [WP_068279519_1].
Subsystem: Purine metabolism (De novo)

- D-Glyceraldehyde + H+ + NADPH -> Glycerol + NADP+ in the cytosol. Alcohol dehydrogenase  glycerol  NADP (EC 1.1.1.72), encoded by AYR53_RS02450 [WP_068279574_1].
- ATP + Dihydroxyacetone -> ADP + Dihydroxyacetone phosphate + H+ in the cytosol. Dihydroxyacetone kinase (EC 2.7.1.29), encoded by dhaK [WP_068225674_1].
Subsystem: Glycerolipid metabolism

- Chorismate + Ammonium -> Anthranilate + H+ + H2O + Pyruvate in the cytosol. Anthranilate synthase 2 (EC 4.1.3.27), encoded by AYR53_RS01360 [WP_068222142_1] and AYR53_RS01365 [WP_068281257_1].
Subsystem: Phenylalanine, tyrosine and tryptophan biosynthesis

- ATP + H2O + Cellobiose -> ADP + D-Glucose 6-phosphate + D-Glucose + H+ in the cytosol. Beta-glucoside kinase, encoded by AYR53_RS04605 [WP_068278943_1].
- Maltose + Phosphate -> D-Glucose + Beta D Glucose 1 phosphate in the cytosol. Maltose phosphorylase (EC 2.4.1.8), encoded by AYR53_RS02755 [WP_068225962_1].
Subsystem: Starch and sucrose metabolism

- CoA + 4 H+ + O-Succinylbenzoyl-CoA <-> Succinyl-CoA + Benzoyl-CoA in the cytosol. Benzoylsuccinyl-CoA thiolase, no gene assigned.
- 4 H+ + Succinyl-CoA + Benzoate <-> Succinate + Benzoyl-CoA in the cytosol. Succinyl:benzoate CoA transferase, no gene assigned.
Subsystem: Aromatic Compound degradation

- H2O + Choline sulfate -> Choline + H+ + Sulfate in the cytosol. CHOLINE-SULFATASE-RXN (EC 3.1.6.6), no gene assigned.
Subsystem: Alternate Carbon and Nitrogen source, Amines and Polyamines Metabolism

- Dihydroneopterin -> Glycolaldehyde + 2 Amino 4 hydroxy 6 hydroxymethyl 7 8 dihydropteridine in the cytosol. Dihydroneopterin aldolase, encoded by folB [WP_068223399_1] or WP_068226189.1.
- 4-Aminobenzoate + 2 Amino 4 hydroxy 6 hydroxymethyl 7 8 dihydropteridine -> Dihydropteroate + H2O in the cytosol. Dihydropteroate synthase, encoded by WP_082920487.1.
Subsystem: Folate biosynthesis

- GTP + 3 H2O -> Formate + 2 H+ + Diphosphate + 2 5 Diamino 6 hydroxy 4 5 phosphoribosylamino pyrimidine in the cytosol. GTP cyclohydrolase II, encoded by AYR53_RS02890 [WP_068225944_1].
- H+ + H2O + 2 5 Diamino 6 hydroxy 4 5 phosphoribosylamino pyrimidine -> 5-Amino-6-(5'-phosphoribosylamino)uracil + Ammonium in the cytosol. Diaminohydroxyphosphoribosylaminopyrimidine deaminase, encoded by WP_068225942.1.
Subsystem: Riboflavin metabolism

- Farnesyl diphosphate + 7 Isopentenyl diphosphate -> 7 Diphosphate + All trans Decaprenyl diphosphate in the cytosol. Decaprenyl synthase (EC 2.5.1.91), no gene assigned.
- Isopentenyl diphosphate + All trans Decaprenyl diphosphate -> Diphosphate + Undecaprenyl diphosphate in the cytosol. Undecaprenyl-diphosphate synthase, encoded by AYR53_RS08450 [WP_068224651_1].
Subsystem: Polyprenyl Metabolism

- ATP + CoA + Tetradecanoate (n-C14:0) -> AMP + Diphosphate + Tetradecanoyl-CoA (n-C14:0CoA) in the cytosol. Fatty acid  CoA ligase  tetradecanoate, encoded by AYR53_RS04520 [WP_068278991_1].
Subsystem: Fatty Acid Degradation

- ATP + CoA + Hexadecanoate (n-C16:0) -> AMP + Palmitoyl-CoA (n-C16:0CoA) + Diphosphate in the cytosol. Fatty acid  CoA ligase  hexadecanoate (EC 6.2.1.3), encoded by AYR53_RS04520 [WP_068278991_1].
- ATP + CoA + Hexadecenoate (n-C16:1) -> AMP + Hexadecenoyl-CoA (n-C16:1CoA) + Diphosphate in the cytosol. Fatty acid  CoA ligase  hexadecenoate, encoded by AYR53_RS04520 [WP_068278991_1].
Subsystem: Fatty acid activation

- ATP + 9 CoA + 7 FAD + 8 H2O + 8 NAD+ + Octadecenoate (n-C18:1) -> 9 Acetyl-CoA + AMP + 7 FADH2 + 8 H+ + 8 NADH + Diphosphate in the cytosol. FAO10, no gene assigned.
- 3 H+ + Malonyl-CoA + 2 NADPH + Octadecanoate (n-C18:0) -> CO2 + CoA + H2O + 2 NADP+ + Arachidic acid in the cytosol. FAS200, no gene assigned.
Subsystem: Fatty Acid Metabolism

- 3 H+ + Malonyl-[acyl-carrier protein] + 2 NADPH + Octadecanoyl-ACP (n-C18:0ACP) -> Acyl carrier protein + CO2 + H2O + 2 NADP+ + Eicosanoyl-ACP (n-C20:0) in the cytosol. Fatty acid biosynthesis (n-C20:0), no gene assigned.
Subsystem: Fatty acid synthesis

- D-Fructose 1-phosphate <-> Dihydroxyacetone phosphate + D-Glyceraldehyde in the cytosol. D Fructose 1 phosphate D glyceraldehyde 3 phosphate lyase (EC 4.1.2.13), encoded by fba [WP_068225152_1].
Subsystem: Fructose and mannose metabolism

- Formate + NAD+ -> CO2 + NADH in the cytosol. Formate dehydrogenase (EC 1.2.1.2), encoded by AYR53_RS04770 [WP_068281232_1].
Subsystem: Methane metabolism

- O2 + Butanesulfonate + Flavin mononucleotide reduced -> Butanal + FMN + H+ + H2O + Sulfite in the cytosol. FMN dependent monooxygenase  butanesulfonate, no gene assigned.
Subsystem: Phosphate and sulfur

- Alpha-D-Galactose 1-phosphate + H+ + UTP <-> Diphosphate + UDPgalactose in the cytosol. Galactose 1 phosphate uridylyltransferase (EC 2.7.7.64), encoded by AYR53_RS00610 [WP_068222563_1].
Subsystem: Galactose metabolism

- ATP + L-Glutamate + Ammonium -> ADP + L-Glutamine + H+ + Phosphate in the cytosol. Glutamine synthetase (EC 6.3.1.2), encoded by glnA [WP_068223778_1].
- L-Glutamate + H2O + NADP+ <-> 2-Oxoglutarate + H+ + NADPH + Ammonium in the cytosol. Glutamate dehydrogenase (NADP) (EC 1.4.1.4), encoded by gdhA [WP_068222680_1].
Subsystem: Glutamate metabolism

- Glycolate + O2 -> Glyoxylate + Hydrogen peroxide in the cytosol. Glycolate oxidase (EC 1.1.3.15), encoded by AYR53_RS04970 [WP_068225703_1] or AYR53_RS04805 [WP_068281227_1].
- Glyoxylate + L-Serine <-> Glycine + Hydroxypyruvate in the cytosol. Serine-glyoxilate aminotransferase (EC 2.6.1.45), no gene assigned.
Subsystem: Glyoxylate and dicarboxylate metabolism

- 2 Reduced glutathione + Hydrogen peroxide -> Oxidized glutathione + 2 H2O in the cytosol. Glutathione peridoxase (EC 1.11.1.9), encoded by AYR53_RS01855 [WP_068226122_1].
Subsystem: Glutathione metabolism

- 3-hydroxycinnamic acid [extracellular space] + H+ [extracellular space] <-> 3-hydroxycinnamic acid [cytosol] + H+ [cytosol]. 3-hydroxycinnamic acid transport via proton symport, reversible, no gene assigned.
Subsystem: Putative Transporters

- ATP [cytosol] + H2O [cytosol] + L-Lysine [extracellular space] -> ADP [cytosol] + H+ [cytosol] + L-Lysine [cytosol] + Phosphate [cytosol]. L-lysine transport via ABC system (EC 3.6.3.21), encoded by AYR53_RS06105 [WP_068225492_1].
- ATP [cytosol] + H2O [cytosol] + L-Threonine [extracellular space] -> ADP [cytosol] + H+ [cytosol] + Phosphate [cytosol] + L-Threonine [cytosol]. L-threonine transport via ABC system, encoded by AYR53_RS02525 [WP_068226002_1] and AYR53_RS02520 [WP_068226003_1] and AYR53_RS02510 [WP_068226004_1] and AYR53_RS02515 [WP_068279566_1] and AYR53_RS02505 [WP_068279568_1].
Subsystem: ATP-driven transport

- D-Glucose 6-phosphate -> 1D-myo-Inositol 1-phosphate in the cytosol. Myo Inositol 1 phosphate synthase (EC 5.5.1.4), no gene assigned.
Subsystem: Inositol phosphate metabolism

- FADH2 + H+ + 5,10-Methylenetetrahydrofolate -> 5-Methyltetrahydrofolate + FAD in the cytosol. 5,10-methylenetetrahydrofolate reductase (FADH2) (EC 1.7.99.5), no gene assigned.
- D-4'-Phosphopantothenate + CTP + L-Cysteine -> N-((R)-4-Phosphopantothenoyl)-L-cysteine + CDP + H+ + Phosphate in the cytosol. Phosphopantothenate-cysteine ligase (EC 6.3.2.5), encoded by coaBC [WP_068280417_1].
Subsystem: Vitamins and Cofactor Biosynthesis

- H+ + Nicotinate + 5-Phospho-alpha-D-ribose 1-diphosphate -> Nicotinate D-ribonucleotide + Diphosphate in the cytosol. NAPRTase (EC 2.4.2.11), encoded by AYR53_RS00155 [WP_068280044_1].
Subsystem: Nicotinate and nicotinamide metabolism

- ATP + H2O -> ADP + H+ + Phosphate in the cytosol. Nucleoside-triphosphatase (ATP) (EC 3.6.4.9), encoded by ftsH [WP_068222754_1] or rsgA [WP_068280426_1] or dnaK [WP_068280805_1].
- ATP + H2O -> ADP + H+ + Phosphate in the cytosol. ATP maintenance requirement (EC 3.6.1.15, 3.6.1.3, 3.6.1.5), spontaneous (no gene).
Subsystem: Biomass and maintenance functions

- Glyceraldehyde 3-phosphate + L-Glutamine + Alpha-D-Ribose 5-phosphate -> L-Glutamate + H+ + 3 H2O + Phosphate + Pyridoxal 5'-phosphate in the cytosol. Pyridoxal-5-phosphate synthase, no gene assigned.
- N2-Acetyl-L-ornithine + L-Glutamate <-> N-Acetyl-L-glutamate + Ornithine in the cytosol. Ornithine transacetylase (EC 2.3.1.35), encoded by AYR53_RS04050 [WP_068225833_1] or argJ [WP_068281182_1].
Subsystem: Amino Acid Metabolism

- ATP + Bicarbonate + Propanoyl-CoA -> ADP + H+ + (S)-Methylmalonyl-CoA + Phosphate in the cytosol. Propionyl-CoA carboxylase (EC 6.4.1.3), no gene assigned.
Subsystem: Propanoate metabolism

- ATP + Phosphate + Pyruvate -> AMP + H+ + Phosphoenolpyruvate + Diphosphate in the cytosol. Pyruvate,phosphate dikinase. (EC 2.7.9.1), encoded by ppdK [WP_068281164_1].
Subsystem: Central Metabolism

- ATP + Diphosphate -> ADP + Inorganic triphosphate in the cytosol. Polyphosphate kinase, encoded by AYR53_RS10625 [WP_068224920_1] or AYR53_RS01490 [WP_068279709_1].
- ATP + Phosphate -> ADP + Diphosphate in the cytosol. Polyphosphate kinase, encoded by AYR53_RS10625 [WP_068224920_1].
Subsystem: Respiration

- ATP + D-Ribulose -> ADP + H+ + D-Ribulose 5-phosphate in the cytosol. RBK Dr (EC 2.7.1.16, 2.7.1.47), no gene assigned.
Subsystem: Pentose and glucuronate interconversions

- DTDP-L-rhamnose + NADP+ <-> DTDP-4-dehydro-6-deoxy-L-mannose + H+ + NADPH in the cytosol. DTDP-4-dehydrorhamnose reductase (EC 1.1.1.133), encoded by rfbD [WP_068280026_1].
Subsystem: Lipopolysaccharide biosynthesis

- L-Allo-threonine -> Acetaldehyde + Glycine in the cytosol. L-allo-Threonine Aldolase (EC 4.1.2.5), encoded by glyA [WP_068280328_1].
- L-Threonine -> Acetaldehyde + Glycine in the cytosol. Threonine aldolase (EC 4.1.2.5), encoded by glyA [WP_068280328_1].
Subsystem: Glycine, serine, alanine, and threonine metabolism

- H2O + Thiamin -> 4-Amino-5-hydroxymethyl-2-methylpyrimidine + 4-Methyl-5-(2-hydroxyethyl)-thiazole + H+ in the cytosol. Thiaminase (EC 3.5.99.2), no gene assigned.
Subsystem: Thiamine metabolism

- 2-Oxoglutarate + L-Tryptophan <-> L-Glutamate + Indolepyruvate in the cytosol. Tryptophan transaminase (EC 2.6.1.27), encoded by AYR53_RS02065 [WP_068226084_1] or AYR53_RS05515 [WP_068281181_1].
Subsystem: Tryptophan metabolism

- 2 Reduced glutathione + Thiosulfate <-> Oxidized glutathione + Hydrogen sulfide + Sulfite in the cytosol. Thiosulfate Reductase (EC 2.8.1.3), no gene assigned.
Subsystem: Sulfur metabolism

- 2 H+ + H2O + Urea -> CO2 + 2 Ammonium in the cytosol. Urease (EC 3.5.1.5), no gene assigned.
Subsystem: UREA CYCLE